N(7)-methylguanine-tRNA biosynthesis in Streptomyces thermolilacinus SPC6

Class: tRNA modification. Proteins placed by automatic annotation (unreviewed entries).

Member: tRNA (guanine(46)-N(7))-methyltransferase (EC 2.1.1.33). Genes: trmB (J116_013075, A0A1D3E0E8)
  guanosine(46) in tRNA + S-adenosyl-L-methionine = N(7)-methylguanosine(46) in tRNA + S-adenosyl-L-homocysteine [RHEA:42708]
